Organism: Miscanthus sinensis
Source: MapMan bin assignment (PLAZA 5.0)

Genes assigned to this bin (2):
- Misin05G283000
- Misin06G274300

MapMan bin: RNA processing > RNA modification > N6-threonylcarbamoylation > KEOPS/EKC threonylcarbamoyl-AMP synthase complex > component PCC1
Identifier: 16.5.2.2.4
Parent bin: RNA processing > RNA modification > N6-threonylcarbamoylation > KEOPS/EKC threonylcarbamoyl-AMP synthase complex
